Phospholipid metabolism in Ornithorhynchus anatinus

Class: Lipid metabolism. Proteins placed by automatic annotation (unreviewed entries).

Member: phosphatidate phosphatase (EC 3.1.3.4); diacylglycerol diphosphate phosphatase (EC 3.6.1.75). Genes: PLPP4 (A0A6I8NG55)
  a 1,2-diacyl-sn-glycero-3-phosphate + H2O = a 1,2-diacyl-sn-glycerol + phosphate [RHEA:27429]
  a 1,2-diacyl-sn-glycerol 3-diphosphate + H2O = a 1,2-diacyl-sn-glycero-3-phosphate + phosphate + H(+) [RHEA:27449]
  1-(9Z-octadecenoyl)-sn-glycero-3-phosphate + H2O = 1-(9Z-octadecenoyl)-sn-glycerol + phosphate [RHEA:39835]
  1,2-dioctanoyl-sn-glycero-3-diphosphate + H2O = 1,2-dioctanoyl-sn-glycero-3-phosphate + phosphate + H(+) [RHEA:42856]
  1,2-dioctanoyl-sn-glycero-3-phosphate + H2O = 1,2-dioctanoyl-sn-glycerol + phosphate [RHEA:42860]
Member: phosphatidate phosphatase (EC 3.1.3.4); diacylglycerol diphosphate phosphatase (EC 3.6.1.75); 2-lysophosphatidate phosphatase (EC 3.1.3.106). Genes: PLPP1 (A0A6I8NYL1)
  a 1,2-diacyl-sn-glycero-3-phosphate + H2O = a 1,2-diacyl-sn-glycerol + phosphate [RHEA:27429]
  an N-acylsphing-4-enine 1-phosphate + H2O = an N-acylsphing-4-enine + phosphate [RHEA:33743]
  (9Z)-octadecenoyl-sn-glycero-3-phosphate + H2O = (9Z-octadecenoyl)-glycerol + phosphate [RHEA:50884]
  1,2-di-(9Z-octadecenoyl)-sn-glycero-3-phosphate + H2O = 1,2-di-(9Z-octadecenoyl)-sn-glycerol + phosphate [RHEA:43244]
  sphing-4-enine 1-phosphate + H2O = sphing-4-enine + phosphate [RHEA:27518]
  N-(9Z-octadecenoyl)-ethanolamine phosphate + H2O = N-(9Z-octadecenoyl) ethanolamine + phosphate [RHEA:62160]
  a monoacyl-sn-glycero-3-phosphate + H2O = a monoacylglycerol + phosphate [RHEA:46736]
  1,2-dihexadecanoyl-sn-glycero-3-phosphate + H2O = 1,2-dihexadecanoyl-sn-glycerol + phosphate [RHEA:43236]
  N-(octanoyl)-sphing-4-enine-1-phosphate + H2O = N-octanoylsphing-4-enine + phosphate [RHEA:62040]
  a 1,2-diacyl-sn-glycerol 3-diphosphate + H2O = a 1,2-diacyl-sn-glycero-3-phosphate + phosphate + H(+) [RHEA:27449]
  1-(9Z-octadecenoyl)-sn-glycero-3-phosphate + H2O = 1-(9Z-octadecenoyl)-sn-glycerol + phosphate [RHEA:39835]
  a 1-acyl-sn-glycero-3-phosphate + H2O = a 1-acyl-sn-glycerol + phosphate [RHEA:33155]
  1-hexadecanoyl-2-(9Z-octadecenoyl)-sn-glycero-3-phosphate + H2O = 1-hexadecanoyl-2-(9Z-octadecenoyl)-sn-glycerol + phosphate [RHEA:41255]
Member: phosphatidate phosphatase (EC 3.1.3.4); diacylglycerol diphosphate phosphatase (EC 3.6.1.75); 2-lysophosphatidate phosphatase (EC 3.1.3.106). Genes: PLPP1 (A0A6I8NUQ2)
  a 1,2-diacyl-sn-glycero-3-phosphate + H2O = a 1,2-diacyl-sn-glycerol + phosphate [RHEA:27429]
  an N-acylsphing-4-enine 1-phosphate + H2O = an N-acylsphing-4-enine + phosphate [RHEA:33743]
  N-(9Z-octadecenoyl)-ethanolamine phosphate + H2O = N-(9Z-octadecenoyl) ethanolamine + phosphate [RHEA:62160]
  1,2-di-(9Z-octadecenoyl)-sn-glycero-3-phosphate + H2O = 1,2-di-(9Z-octadecenoyl)-sn-glycerol + phosphate [RHEA:43244]
  1,2-dihexadecanoyl-sn-glycero-3-phosphate + H2O = 1,2-dihexadecanoyl-sn-glycerol + phosphate [RHEA:43236]
  a monoacyl-sn-glycero-3-phosphate + H2O = a monoacylglycerol + phosphate [RHEA:46736]
  sphing-4-enine 1-phosphate + H2O = sphing-4-enine + phosphate [RHEA:27518]
  (9Z)-octadecenoyl-sn-glycero-3-phosphate + H2O = (9Z-octadecenoyl)-glycerol + phosphate [RHEA:50884]
  N-(octanoyl)-sphing-4-enine-1-phosphate + H2O = N-octanoylsphing-4-enine + phosphate [RHEA:62040]
  1-(9Z-octadecenoyl)-sn-glycero-3-phosphate + H2O = 1-(9Z-octadecenoyl)-sn-glycerol + phosphate [RHEA:39835]
  a 1,2-diacyl-sn-glycerol 3-diphosphate + H2O = a 1,2-diacyl-sn-glycero-3-phosphate + phosphate + H(+) [RHEA:27449]
  a 1-acyl-sn-glycero-3-phosphate + H2O = a 1-acyl-sn-glycerol + phosphate [RHEA:33155]
  1-hexadecanoyl-2-(9Z-octadecenoyl)-sn-glycero-3-phosphate + H2O = 1-hexadecanoyl-2-(9Z-octadecenoyl)-sn-glycerol + phosphate [RHEA:41255]
Member: phosphatidate phosphatase (EC 3.1.3.4); diacylglycerol diphosphate phosphatase (EC 3.6.1.75). Genes: PLPP5 (A0A6I8NXR3)
  a 1,2-diacyl-sn-glycero-3-phosphate + H2O = a 1,2-diacyl-sn-glycerol + phosphate [RHEA:27429]
  1-(9Z-octadecenoyl)-sn-glycero-3-phosphate + H2O = 1-(9Z-octadecenoyl)-sn-glycerol + phosphate [RHEA:39835]
  a 1,2-diacyl-sn-glycerol 3-diphosphate + H2O = a 1,2-diacyl-sn-glycero-3-phosphate + phosphate + H(+) [RHEA:27449]
  1,2-dioctanoyl-sn-glycero-3-phosphate + H2O = 1,2-dioctanoyl-sn-glycerol + phosphate [RHEA:42860]
  1,2-dioctanoyl-sn-glycero-3-diphosphate + H2O = 1,2-dioctanoyl-sn-glycero-3-phosphate + phosphate + H(+) [RHEA:42856]
Member: phosphatidate phosphatase (EC 3.1.3.4); diacylglycerol diphosphate phosphatase (EC 3.6.1.75); 2-lysophosphatidate phosphatase (EC 3.1.3.106). Genes: PLPP1 (A0A6I8P1A3)
  a 1,2-diacyl-sn-glycero-3-phosphate + H2O = a 1,2-diacyl-sn-glycerol + phosphate [RHEA:27429]
  1,2-dihexadecanoyl-sn-glycero-3-phosphate + H2O = 1,2-dihexadecanoyl-sn-glycerol + phosphate [RHEA:43236]
  1,2-di-(9Z-octadecenoyl)-sn-glycero-3-phosphate + H2O = 1,2-di-(9Z-octadecenoyl)-sn-glycerol + phosphate [RHEA:43244]
  (9Z)-octadecenoyl-sn-glycero-3-phosphate + H2O = (9Z-octadecenoyl)-glycerol + phosphate [RHEA:50884]
  an N-acylsphing-4-enine 1-phosphate + H2O = an N-acylsphing-4-enine + phosphate [RHEA:33743]
  sphing-4-enine 1-phosphate + H2O = sphing-4-enine + phosphate [RHEA:27518]
  a monoacyl-sn-glycero-3-phosphate + H2O = a monoacylglycerol + phosphate [RHEA:46736]
  N-(9Z-octadecenoyl)-ethanolamine phosphate + H2O = N-(9Z-octadecenoyl) ethanolamine + phosphate [RHEA:62160]
  N-(octanoyl)-sphing-4-enine-1-phosphate + H2O = N-octanoylsphing-4-enine + phosphate [RHEA:62040]
  1-(9Z-octadecenoyl)-sn-glycero-3-phosphate + H2O = 1-(9Z-octadecenoyl)-sn-glycerol + phosphate [RHEA:39835]
  a 1,2-diacyl-sn-glycerol 3-diphosphate + H2O = a 1,2-diacyl-sn-glycero-3-phosphate + phosphate + H(+) [RHEA:27449]
  a 1-acyl-sn-glycero-3-phosphate + H2O = a 1-acyl-sn-glycerol + phosphate [RHEA:33155]
  1-hexadecanoyl-2-(9Z-octadecenoyl)-sn-glycero-3-phosphate + H2O = 1-hexadecanoyl-2-(9Z-octadecenoyl)-sn-glycerol + phosphate [RHEA:41255]
Member: phosphatidate phosphatase (EC 3.1.3.4); diacylglycerol diphosphate phosphatase (EC 3.6.1.75); 2-lysophosphatidate phosphatase (EC 3.1.3.106). Genes: PLPP1 (F7FUD8)
  a 1,2-diacyl-sn-glycero-3-phosphate + H2O = a 1,2-diacyl-sn-glycerol + phosphate [RHEA:27429]
  a monoacyl-sn-glycero-3-phosphate + H2O = a monoacylglycerol + phosphate [RHEA:46736]
  N-(9Z-octadecenoyl)-ethanolamine phosphate + H2O = N-(9Z-octadecenoyl) ethanolamine + phosphate [RHEA:62160]
  1,2-di-(9Z-octadecenoyl)-sn-glycero-3-phosphate + H2O = 1,2-di-(9Z-octadecenoyl)-sn-glycerol + phosphate [RHEA:43244]
  an N-acylsphing-4-enine 1-phosphate + H2O = an N-acylsphing-4-enine + phosphate [RHEA:33743]
  1,2-dihexadecanoyl-sn-glycero-3-phosphate + H2O = 1,2-dihexadecanoyl-sn-glycerol + phosphate [RHEA:43236]
  sphing-4-enine 1-phosphate + H2O = sphing-4-enine + phosphate [RHEA:27518]
  N-(octanoyl)-sphing-4-enine-1-phosphate + H2O = N-octanoylsphing-4-enine + phosphate [RHEA:62040]
  (9Z)-octadecenoyl-sn-glycero-3-phosphate + H2O = (9Z-octadecenoyl)-glycerol + phosphate [RHEA:50884]
  1-(9Z-octadecenoyl)-sn-glycero-3-phosphate + H2O = 1-(9Z-octadecenoyl)-sn-glycerol + phosphate [RHEA:39835]
  a 1,2-diacyl-sn-glycerol 3-diphosphate + H2O = a 1,2-diacyl-sn-glycero-3-phosphate + phosphate + H(+) [RHEA:27449]
  1-hexadecanoyl-2-(9Z-octadecenoyl)-sn-glycero-3-phosphate + H2O = 1-hexadecanoyl-2-(9Z-octadecenoyl)-sn-glycerol + phosphate [RHEA:41255]
  a 1-acyl-sn-glycero-3-phosphate + H2O = a 1-acyl-sn-glycerol + phosphate [RHEA:33155]
Member: phosphatidate phosphatase (EC 3.1.3.4); diacylglycerol diphosphate phosphatase (EC 3.6.1.75); 2-lysophosphatidate phosphatase (EC 3.1.3.106). Genes: PLPP1 (A0A6I8NA49)
  a 1,2-diacyl-sn-glycero-3-phosphate + H2O = a 1,2-diacyl-sn-glycerol + phosphate [RHEA:27429]
  N-(octanoyl)-sphing-4-enine-1-phosphate + H2O = N-octanoylsphing-4-enine + phosphate [RHEA:62040]
  an N-acylsphing-4-enine 1-phosphate + H2O = an N-acylsphing-4-enine + phosphate [RHEA:33743]
  1,2-dihexadecanoyl-sn-glycero-3-phosphate + H2O = 1,2-dihexadecanoyl-sn-glycerol + phosphate [RHEA:43236]
  1,2-di-(9Z-octadecenoyl)-sn-glycero-3-phosphate + H2O = 1,2-di-(9Z-octadecenoyl)-sn-glycerol + phosphate [RHEA:43244]
  N-(9Z-octadecenoyl)-ethanolamine phosphate + H2O = N-(9Z-octadecenoyl) ethanolamine + phosphate [RHEA:62160]
  a monoacyl-sn-glycero-3-phosphate + H2O = a monoacylglycerol + phosphate [RHEA:46736]
  (9Z)-octadecenoyl-sn-glycero-3-phosphate + H2O = (9Z-octadecenoyl)-glycerol + phosphate [RHEA:50884]
  sphing-4-enine 1-phosphate + H2O = sphing-4-enine + phosphate [RHEA:27518]
  1-(9Z-octadecenoyl)-sn-glycero-3-phosphate + H2O = 1-(9Z-octadecenoyl)-sn-glycerol + phosphate [RHEA:39835]
  a 1,2-diacyl-sn-glycerol 3-diphosphate + H2O = a 1,2-diacyl-sn-glycero-3-phosphate + phosphate + H(+) [RHEA:27449]
  1-hexadecanoyl-2-(9Z-octadecenoyl)-sn-glycero-3-phosphate + H2O = 1-hexadecanoyl-2-(9Z-octadecenoyl)-sn-glycerol + phosphate [RHEA:41255]
  a 1-acyl-sn-glycero-3-phosphate + H2O = a 1-acyl-sn-glycerol + phosphate [RHEA:33155]
Other members. Genes: LPCAT1 (F7BDH3), LPCAT2 (F7FCK6)
